EMBL GEMs Sphingomonas mali NBRC 15500: NAD Metabolism
Organism: Sphingomonas mali NBRC 15500
4 reactions and 2 genes.
The model file names no subsystems; reactions are grouped by the subsystem or pathway that their identifiers have in BiGG, VMH, KEGG or MetaCyc, so a group may be only a fragment of its pathway.

reaction | equation | compartment | EC | gene rule | PMID
NADS2: Nicotinate-mononucleotide adenylyltransferase | ATP + Deamino-NAD+ + L-Glutamine + H2O -> AMP + L-Glutamate + H+ + NAD+ + Diphosphate | cytosol | 6.3.5.1 | WP_066816431.1 | -
NMNHYD: Nicotinamide ribonucleotide phosphohydrolase | H2O + NMN -> Phosphate + N Ribosylnicotinamide C11H15N2O5 | cytosol | 3.1.3.5 | WP_066820132.1 | -
NICRNS: Nicotinate D-ribonucleotide synthase (ATP) | ATP + Nicotinate D-ribonucleoside -> ADP + H+ + Nicotinate D-ribonucleotide | cytosol | 2.7.1.173 | WP_066820132.1 | -
NT5C: 5'-nucleotidase | H2O + Nicotinate D-ribonucleotide -> Phosphate + Nicotinate D-ribonucleoside | cytosol | 3.1.3.5 | - | -